# Chromatin organisation > DNA methylation > ROS1-mediated DNA demethylation > ROS1-recruitment complex > transposon-derived factor HDP1

Organism: Citrus clementina
Source: MapMan bin assignment (PLAZA 5.0)

Genes assigned to this bin (2):
- LOC18054909 (uncharacterized LOC18054909)
- LOC18054913 (uncharacterized LOC18054913)

Identifier: 12.5.3.2.4
Parent bin: Chromatin organisation > DNA methylation > ROS1-mediated DNA demethylation > ROS1-recruitment complex
